Pathway: Bile secretion - Crocuta crocuta (spotted hyena)
KEGG pathway ccru04976
Organism: Crocuta crocuta (spotted hyena) (Eukaryotes > Animals > Mammals > Carnivora)
Genes are placed on KEGG's reference pathway by orthology. The organism may not use every step.
Only part of this genome's gene assignments is listed here.
Class: Organismal Systems > Digestive system

Bile is a vital secretion, essential for digestion and absorption of fats and fat-soluble vitamins in the small intestine. Moreover, bile is an important route of elimination for excess cholesterol and many waste product, bilirubin, drugs and toxic compounds. Bile secretion depends on the function of membrane transport systems in hepatocytes and cholangiocytes and on the structural and functional integrity of the biliary tree. The hepatocytes generate the so-called primary bile in their canaliculi. Cholangiocytes modify the canalicular bile by secretory and reabsorptive processes as bile passes through the bile ducts. The main solutes in bile are bile acids, which stimulate bile secretion osmotically, as well as facilitate the intestinal absorption of dietary lipids by their detergent properties. Bile acids are also important signalling molecules. Through the activation of nuclear receptors, they regulate their own synthesis and transport rates.

[Interactions and regulation (reference wiring, genes placed by orthology)]
- Cholic acid/Chenodeoxycholate/Taurocholate binds NR1H4.
- NR1H4 binds RXRA.
- NR1H4 induces expression of NR0B2.
- NR0B2 represses expression of CYP7A1, SLCO1B3 and SLC10A1.
- NR1H4 induces expression of 144233773 [ABCB4] and SLC51A.
- SCTR activates 144243261 [GNAS].
- 144243261 [GNAS] activates ADCY1 group (ADCY1, ADCY2, ADCY3, ADCY4, ADCY5, ADCY6, ADCY7, ADCY8, ADCY9).
- ADCY1 group activates 3',5'-Cyclic AMP.
- 3',5'-Cyclic AMP activates PRKACA/PRKACB.
- PRKACA/PRKACB activates CFTR.

[Genes]
- HMGCR (144228112): hydroxymethylglutaryl-CoA reductase (NADPH) [K00021; EC 1.1.1.34]
- CYP7A1 (144221385): cholesterol 7alpha-monooxygenase [K00489; EC 1.14.14.23]
- 144226968: UDP-glucuronosyltransferase 1A6-like [K00699; EC 2.4.1.17]
- EPHX1 (144244576): microsomal epoxide hydrolase [K01253; EC 3.3.2.9]
- FXYD2 (144242466): sodium/potassium-transporting ATPase subunit gamma (FXYD domain-containing ion transport regulator 2) [K01538]
- ATP1B2 (144217274): sodium/potassium-transporting ATPase subunit beta [K01540]
- ATP1B4 (144225104): sodium/potassium-transporting ATPase subunit beta [K01540]
- ATP1B3 (144225499): sodium/potassium-transporting ATPase subunit beta [K01540]
- ATP1B1 (144229694): sodium/potassium-transporting ATPase subunit beta [K01540]
- PRKACA (144232647): protein kinase A [K04345; EC 2.7.11.11]
- PRKACB (144237388): protein kinase A [K04345; EC 2.7.11.11]
- SCTR (144244326): secretin receptor [K04588]
- 144243261: neuroendocrine secretory protein 55-like [K04632]
- CFTR (144224928): cystic fibrosis transmembrane conductance regulator [K05031; EC 5.6.1.6]
- SLCO1B3 (144237489): solute carrier organic anion transporter family, member 1B [K05043]
- ABCB1 (144233787): ATP-binding cassette, subfamily B (MDR/TAP), member 1 [K05658; EC 7.6.2.2]
- 144233773: ATP-binding cassette, subfamily B (MDR/TAP), member 4 [K05659; EC 7.6.2.2]
- ABCC3 (144242041): ATP-binding cassette, subfamily C (CFTR/MRP), member 3 [K05667]
- 144244759: ATP-binding cassette, subfamily C (CFTR/MRP), member 4 [K05673]
- ABCG2 (144232316): ATP-binding cassette, subfamily G (WHITE), member 2 [K05681]
- ABCG5 (144219236): ATP-binding cassette, subfamily G (WHITE), member 5 (sterolin 1) [K05683]
- ABCG8 (144219238): ATP-binding cassette, subfamily G (WHITE), member 8 (sterolin 2) [K05684]
- SLC9A1 (144241143): solute carrier family 9 (sodium/hydrogen exchanger), member 1 [K05742]
- SLC2A1 (144221522): MFS transporter, SP family, solute carrier family 2 (facilitated glucose transporter), member 1 [K07299]
- ADCY1 (144232996): adenylate cyclase 1 [K08041; EC 4.6.1.1]
- ADCY2 (144219446): adenylate cyclase 2 [K08042; EC 4.6.1.1]
- ADCY3 (144239861): adenylate cyclase 3 [K08043; EC 4.6.1.1]
- ADCY4 (144236771): adenylate cyclase 4 [K08044; EC 4.6.1.1]
- ADCY5 (144234334): adenylate cyclase 5 [K08045; EC 4.6.1.1]
- ADCY6 (144222713): adenylate cyclase 6 [K08046; EC 4.6.1.1]
- ADCY7 (144220895): adenylate cyclase 7 [K08047; EC 4.6.1.1]
- ADCY8 (144219891): adenylate cyclase 8 [K08048; EC 4.6.1.1]
- ADCY9 (144230301): adenylate cyclase 9 [K08049; EC 4.6.1.1]
- 144224187: MFS transporter, OCT family, solute carrier family 22 (organic cation transporter), member 1 [K08198]
- SLC22A7 (144232175): solute carrier family 22 member 7 [K08204]
- RXRA (144240326): retinoid X receptor alpha [K08524]
- NR1H4 (144238368): farnesoid X receptor [K08537]
- NR0B2 (144241300): nuclear receptor subfamily 0 group B member 2 [K08563]
- AQP4 (144243106): aquaporin-4 [K09866]
- SLC9A3 (144219465): solute carrier family 9 (sodium/hydrogen exchanger), member 3 [K12040]
- SLC4A4 (144220052): solute carrier family 4 (sodium bicarbonate cotransporter), member 4 [K13575]
- SLC4A2 (144229100): solute carrier family 4 (anion exchanger), member 2 [K13855]
- SCARB1 (144218165): scavenger receptor class B, member 1 [K13885]
- 144219315: solute carrier family 5 (sodium/glucose cotransporter), member 1 [K14158]
- SLC5A1 (144229466): solute carrier family 5 (sodium/glucose cotransporter), member 1 [K14158]
- SLC10A1 (144234005): solute carrier family 10 (sodium/bile acid cotransporter), member 1 [K14341]
- NCEH1 (144231242): neutral cholesterol ester hydrolase 1 [K14349; EC 3.1.1.-]
- SLC51A (144234413): organic solute transporter subunit alpha [K14360]
- CA2 (144237630): carbonic anhydrase 2 [K18245; EC 4.2.1.1]
